D-glucarate degradation in Marinomonas arctica

Class: Carbohydrate acid metabolism. Proteins placed by automatic annotation (unreviewed entries).

Sub-pathway: 2,5-dioxopentanoate from D-glucarate
Step 2 of 2: 5-dehydro-4-deoxyglucarate dehydratase (EC 4.2.1.41). Genes: IBG28_02340 (A0A7H1J7Q5)
  5-dehydro-4-deoxy-D-glucarate + H(+) = 2,5-dioxopentanoate + CO2 + H2O [RHEA:24608]
